Pathway: Viral life cycle - HIV-1 - Candidatus Planktophila sulfonica
KEGG pathway psuf03250
Organism: Candidatus Planktophila sulfonica (Prokaryotes > Bacteria > Actinomycetota > Planktophila)
Derived from the reference map by orthology, which does not show that the pathway is active here.
Class: Genetic Information Processing > Information processing in viruses

## Genes
* A1sIA56_06710: peptidyl-prolyl cis-trans isomerase A (cyclophilin A) [K03767; EC 5.2.1.8]
